Protein biosynthesis > ribosome biogenesis > rRNA biosynthesis > rRNA transcription > rDNA chromatin transcription factor (NCL)
Triticum dicoccoides, MapMan bin assignment (PLAZA 5.0)

Identifier: 17.1.1.1.1
Parent bin: Protein biosynthesis > ribosome biogenesis > rRNA biosynthesis > rRNA transcription

Genes assigned to this bin (2):
- LOC119327678 (nucleolin 1-like)
- LOC119342089 (nucleolin 1-like)
